Organism: Monoglobus pectinilyticus. Proteins placed by automatic annotation (unreviewed entries).

Other members. Genes: lspA (B9O19_01964, A0A2K9P4F2)

Pathway: lipoprotein biosynthesis (signal peptide cleavage) (protein modification) in Monoglobus pectinilyticus.
